MapMan bin: Amino acid metabolism > biosynthesis > aspartate family > asparagine > asparagine aminotransaminase
Species: Chenopodium quinoa
Database: MapMan bin assignment (PLAZA 5.0)
Identifier: 4.1.2.1.3
Parent bin: Amino acid metabolism > biosynthesis > aspartate family > asparagine

Genes assigned to this bin (2):
- AUR62039836
- AUR62000174
